MapMan bin: Amino acid metabolism > biosynthesis > shikimate family > tryptophan
Species: Micromonas commoda
Database: MapMan bin assignment (PLAZA 5.0)
Identifier: 4.1.5.3
Parent bin: Amino acid metabolism > biosynthesis > shikimate family
Child terms with annotated genes: Amino acid metabolism > biosynthesis > shikimate family > tryptophan > anthranilate synthase heterodimer (2); Amino acid metabolism > biosynthesis > shikimate family > tryptophan > phosphoribosyanthranilate isomerase (1); Amino acid metabolism > biosynthesis > shikimate family > tryptophan > indole-3-glycerol phosphate synthase (1); Amino acid metabolism > biosynthesis > shikimate family > tryptophan > tryptophan synthase heterodimer (2)

Amino acid metabolism > biosynthesis > shikimate family > tryptophan > anthranilate synthase heterodimer (2):
MCO11G720 MCO13G279

Amino acid metabolism > biosynthesis > shikimate family > tryptophan > phosphoribosyanthranilate isomerase (1):
- MCO02G328

Amino acid metabolism > biosynthesis > shikimate family > tryptophan > indole-3-glycerol phosphate synthase (1):
MCO11G068

Amino acid metabolism > biosynthesis > shikimate family > tryptophan > tryptophan synthase heterodimer (2):
MCO11G189, MCO11G852
